# Baz2b
Organism: Mus musculus (translated from human by orthology)
Identifier: A2AUY4
Protein name: Bromodomain adjacent to zinc finger domain protein 2B

Regulation collected from pathway and interaction resources:
Ar (Androgen receptor) regulates transcription of Baz2b [HTRIdb; PMID 20610535]
Foxp3 (Forkhead box protein P3) regulates transcription of Baz2b [HTRIdb; PMID 20554955]
Binding partners, no direction known: Ctbp2 [HPRD, SPIKE; PMID 16189514, 16713569]